GMP biosynthesis in Thioalkalivibrio versutus

Class: Purine metabolism. Proteins placed by automatic annotation (unreviewed entries).

Sub-pathway: GMP from XMP (L-Gln route)
Step 1 of 1: GMP synthase (glutamine-hydrolyzing) (EC 6.3.5.2). Genes: guaA (TVD_03190, A0A0G3G6E7)
  XMP + L-glutamine + ATP + H2O = GMP + L-glutamate + AMP + diphosphate + 2 H(+) [RHEA:11680]
